Protein biosynthesis > ribosome biogenesis > large ribosomal subunit (LSU) > LSU processome > pre-60S ribosomal subunit nuclear export > ATP-dependent export factor (MDN1)
Brassica napus, MapMan bin assignment (PLAZA 5.0)

Identifier: 17.1.2.2.2.4
Parent bin: Protein biosynthesis > ribosome biogenesis > large ribosomal subunit (LSU) > LSU processome > pre-60S ribosomal subunit nuclear export

Genes assigned to this bin (6):
- A02p14000
- C02p22490
- C02p22530
- C02p22540
- C02p22550
- C05p38660
